CTP biosynthesis via de novo pathway in Mycetocola zhujimingii

Class: Pyrimidine metabolism. Proteins placed by automatic annotation (unreviewed entries).

Sub-pathway: UDP from UMP (UMPK route)
Step 1 of 1: UMP kinase (EC 2.7.4.22). Genes: pyrH (DF223_02650, A0A2U1TH98)
  UMP + ATP = UDP + ADP [RHEA:24400]

Sub-pathway: CTP from UDP
Step 2 of 2: CTP synthase (glutamine hydrolyzing) (EC 6.3.4.2). Genes: pyrG (DF223_10665, A0A2U1TCW4)
  UTP + L-glutamine + ATP + H2O = CTP + L-glutamate + ADP + phosphate + 2 H(+) [RHEA:26426]
  L-glutamine + H2O = L-glutamate + NH4(+) [RHEA:15889]
  UTP + NH4(+) + ATP = CTP + ADP + phosphate + 2 H(+) [RHEA:16597]
